# Chromatin organisation > post-translational histone modification > histone acetylation > NuA4 histone acetyltransferase complex

Organism: Populus trichocarpa
Source: MapMan bin assignment (PLAZA 5.0)

Chromatin organisation > post-translational histone modification > histone acetylation > NuA4 histone acetyltransferase complex > Piccolo module (8):
LOC7469122, LOC18104729, LOC7482354, LOC7471968, LOC7495120, LOC7491033, LOC18099670, LOC7481237

Chromatin organisation > post-translational histone modification > histone acetylation > NuA4 histone acetyltransferase complex > assembly platform (5):
- LOC18101081 (uncharacterized LOC18101081)
- LOC7459484 (chromatin modification-related protein EAF1 B)
- LOC7463422 (chromatin modification-related protein EAF1 B)
- LOC7486566 (uncharacterized LOC7486566)
- Potri.007G057900

Chromatin organisation > post-translational histone modification > histone acetylation > NuA4 histone acetyltransferase complex > TINTIN module (5):
LOC7483086, Potri.002G122500, LOC18102632, LOC18101464, LOC7464894

Chromatin organisation > post-translational histone modification > histone acetylation > NuA4 histone acetyltransferase complex > helicase component RVB (4):
LOC7468792 LOC18098083 LOC7478571 LOC18100100

Chromatin organisation > post-translational histone modification > histone acetylation > NuA4 histone acetyltransferase complex > module shared with NuA4/SWR1 complexes (6):
- LOC18105693 (actin-related protein 4)
- LOC7453610 (transcription initiation factor TFIID subunit 14b)
- LOC7480178 (transcription initiation factor TFIID subunit 14b)
- LOC7487099 (actin-related protein 4)
- LOC7494288 (transcription initiation factor TFIID subunit 14b)
- LOC7495201 (SWR1-complex protein 4)

Identifier: 12.3.1.1
Parent bin: Chromatin organisation > post-translational histone modification > histone acetylation
Child terms with annotated genes: Chromatin organisation > post-translational histone modification > histone acetylation > NuA4 histone acetyltransferase complex > Piccolo module (8); Chromatin organisation > post-translational histone modification > histone acetylation > NuA4 histone acetyltransferase complex > assembly platform (5); Chromatin organisation > post-translational histone modification > histone acetylation > NuA4 histone acetyltransferase complex > TINTIN module (5); Chromatin organisation > post-translational histone modification > histone acetylation > NuA4 histone acetyltransferase complex > helicase component RVB (4); Chromatin organisation > post-translational histone modification > histone acetylation > NuA4 histone acetyltransferase complex > module shared with NuA4/SWR1 complexes (6)
